Organism: Nicotiana sylvestris
Source: PlantRegMap

Genes with the motif in their promoter (703):
LOC104233625 LOC104239812 LOC104210656 LOC104217479 LOC104234100 LOC104212545 LOC104240961 LOC104219653 LOC104246710 LOC104230511 LOC104235603 LOC104243773 LOC104243672 LOC104230684 LOC104237640 LOC104216562 LOC104240392 LOC104224424 LOC104239390 LOC104230524 LOC104217634 LOC104248461 LOC104218895 LOC104229079 LOC104237701
LOC104246963 LOC104227010 LOC104235639 LOC104230449 LOC104224007 LOC104246062 LOC104247323 LOC104218186 LOC104233117 LOC104215754 LOC104220194 LOC104248740 LOC104212937 LOC104236268 LOC104243124 LOC104220420 LOC104240855 LOC104245411 LOC104247036 LOC104226037 LOC104210163 LOC104239698 LOC104237518 LOC104214773 LOC104216290
LOC104239950 LOC104244116 LOC104215187 LOC104217466 LOC104232120 LOC104249450 LOC104248698 LOC104232681 LOC104231657 LOC104235363 LOC104228890 LOC104239054 LOC104227551 LOC104239676 LOC104233768 LOC104247939 LOC104244885 LOC104227981 LOC104221440 LOC104249471 LOC104227200 LOC104235888 LOC104229295 LOC104221490 LOC104237406
LOC104240219 LOC104248178 LOC104236893 LOC104249731 LOC104231702 LOC104239415 LOC104229796 LOC104220141 LOC104243109 LOC104238360 LOC104235367 LOC104236629 LOC104245964 LOC104219542 LOC104234983 LOC104235812 LOC104247966 LOC104227955 LOC104221956 LOC104243253 LOC104227851 LOC104244902 LOC104245423 LOC104215278 LOC104216593
LOC104215512 LOC104238609 LOC104219382 LOC104242424 LOC104245407 LOC104227156 LOC104228511 LOC104246322 LOC104232158 LOC104240068 LOC104240217 LOC104235732 LOC104233224 LOC104220198 LOC104217572 LOC104234836 LOC104241334 LOC104247547 LOC104223228 LOC104220691 LOC104221970 LOC104214398 LOC104213259 LOC104243284 LOC104234905
LOC104245083 LOC104217853 LOC104242095 LOC104229844 LOC104238959 LOC104232635 LOC104231586 LOC104217249 LOC104229060 LOC104237031 LOC104241570 LOC104225005 LOC104248314 LOC104221922 LOC104238949 LOC104216108 LOC104234329 LOC104234205 LOC104243562 LOC104213226 LOC104247567 LOC104227648 LOC104222235 LOC104230333 LOC104248729
LOC104224941 LOC104214991 LOC104218177 LOC104246556 LOC104221709 LOC104235199 LOC104234582 LOC104241263 LOC104220337 LOC104226284 LOC104230546 LOC104230588 LOC104249630 LOC104219925 LOC104235752 LOC104211531 LOC104230264 LOC104246209 LOC104246472 LOC104244657 LOC104235340 LOC104230561 LOC104225988 LOC104217733 LOC104241288
LOC104241028 LOC104238810 LOC104248890 LOC104214841 LOC104222202 LOC104247914 LOC104232028 LOC104232564 LOC104222408 LOC104248666 LOC104213558 LOC104233353 LOC104224937 LOC104217766 LOC104239167 LOC104243409 LOC104231528 LOC104244959 LOC104230106 LOC104213762 LOC104236781 LOC104220761 LOC104215374 LOC104211655 LOC104219668
LOC104215973 LOC104211028 LOC104233506 LOC104236965 LOC104226327 LOC104241572 LOC104248704 LOC104224839 LOC104242445 LOC104231741 LOC104233441 LOC104244499 LOC104232982 LOC104234537 LOC104246660 LOC104237312 LOC104230668 LOC104247199 LOC104243761 LOC104230547 LOC104228943 LOC104237724 TRNAE-UUC LOC104214766 LOC104212846
LOC104222383 LOC104240032 LOC104215139 LOC104214040 LOC104228526 LOC104227267 LOC104236517 LOC104242031 LOC104242667 LOC104248657 LOC104248024 LOC104236522 LOC104249377 LOC104215043 LOC104244134 LOC104241348 LOC104238965 LOC104233191 LOC104243203 LOC104238088 LOC104217317 LOC104230062 LOC104229460 LOC104223955 LOC104243701
LOC104238867 LOC104215730 LOC104226177 LOC104249756 LOC104230919 LOC104214755 LOC104247201 LOC104234312 LOC104224449 LOC104227541 LOC104231893 LOC104230756 LOC104222777 LOC104241445 LOC104212264 LOC104224949 LOC104244029 LOC104216087 LOC104220606 LOC104234551 LOC104220845 LOC104245606 TRNAS-AGA LOC104221744 LOC104227841
LOC104247375 LOC104224314 LOC104228090 LOC104224779 LOC104219539 LOC104237013 LOC104244320 LOC104212101 LOC104240959 LOC104239955 LOC104210870 LOC104249314 LOC104214564 LOC104250080 LOC104222305 LOC104218640 LOC104218466 LOC104244078 LOC104224487 LOC104240371 LOC104231389 LOC104227128 LOC104229078 LOC104233538 LOC104238300
LOC104219123 LOC104244649 LOC104234473 LOC104231819 LOC104228281 LOC104229259 LOC104237431 LOC104228767 LOC104237046 LOC104221278 LOC104230569 LOC104211410 LOC104236601 LOC104213874 LOC104222627 LOC104220121 LOC104212961 LOC104213143 LOC104231496 LOC104238108 LOC104245116 LOC104239145 LOC104222076 LOC104210942 LOC104217670
LOC104223533 LOC104239868 LOC104241961 LOC104246036 LOC104229345 LOC104218604 LOC104225052 LOC104212207 LOC104210601 LOC104250036 LOC104224913 LOC104236627 LOC104236541 LOC104234848 LOC104225491 LOC104237827 LOC104214788 LOC104229001 LOC104241372 LOC104220171 LOC104235612 LOC104233942 LOC104240639 LOC104245235 LOC104221827
LOC104240312 LOC104236183 LOC104231018 LOC104215147 LOC104240629 LOC104233886 LOC104230734 LOC104216472 LOC104217762 LOC104210463 LOC104236721 LOC104212453 LOC104234290 LOC104235625 LOC104233683 LOC104231125 LOC104245808 LOC104220251 LOC104213978 LOC104231014 LOC104241253 LOC104243373 LOC104227088 LOC104228610 LOC104224897
LOC104219548 LOC104237972 LOC104215343 LOC104242271 LOC104243495 LOC104225966 LOC104233809 LOC104233256 LOC104233105 LOC104230874 LOC104215601 LOC104228710 LOC104212917 LOC104229664 LOC104243678 LOC104218026 LOC104212963 LOC104233065 LOC104226670 LOC104218412 LOC104210596 LOC104242185 LOC104240633 LOC104221805 LOC104216051
LOC104246131 LOC104210227 LOC104245582 LOC104249404 LOC104228599 LOC104242708 LOC104240668 LOC104216363 LOC104219081 LOC104216186 LOC104248926 LOC104218009 LOC104233778 LOC104216980 LOC104218775 LOC104225458 LOC104235731 LOC104238813 LOC104214752 LOC104237074 LOC104218887 LOC104212225 LOC104236437 LOC104235403 LOC104241112
LOC104245961 LOC104243603 LOC104239074 LOC104230108 LOC104234785 LOC104229315 LOC104217832 LOC104210332 LOC104212361 LOC104218259 LOC104236856 LOC104237135 LOC104215326 LOC104241179 LOC104226756 LOC104237216 LOC104218930 LOC104244892 LOC104247240 LOC104235061 LOC104249949 LOC104245505 LOC104246941 LOC104242584 LOC104228216
LOC104240710 LOC104244943 LOC104243617 LOC104229296 LOC104245924 LOC104219627 LOC104227143 LOC104219702 LOC104234831 LOC104224783 LOC104244451 LOC104221180 LOC104223743 LOC104218861 LOC104230795 LOC104233682 LOC104234259 LOC104214356 LOC104238534 LOC104213778 LOC104215210 LOC104214506 LOC104237072 LOC104224908 LOC104238089
LOC104215856 LOC104213330 LOC104242915 LOC104235514 LOC104220152 LOC104216356 LOC104247634 LOC104230751 LOC104223792 LOC104219962 LOC104215520 LOC104245816 LOC104241662 LOC104223542 LOC104210105 LOC104240628 LOC104240197 LOC104233979 TRNAP-UGG LOC104215451 LOC104230145 LOC104249573 LOC104211293 LOC104237259 LOC104246794
LOC104215078 LOC104234982 LOC104211984 LOC104226944 LOC104214502 LOC104242262 TRNAS-UGA LOC104214949 LOC104241710 LOC104242308 LOC104216477 LOC104239438 LOC104231515 LOC104238361 LOC104245740 LOC104240667 LOC104231594 LOC104224198 LOC104223731 LOC104222477 LOC104238676 LOC104214653 TRNAG-GCC LOC104227745 LOC104237795
LOC104229922 LOC104245307 LOC104220315 LOC104230322 LOC104210492 LOC104211877 LOC104243459 LOC104233192 LOC104222558 LOC104231591 LOC104215846 LOC104227438 LOC104212342 LOC104243186 LOC104242895 LOC104244603 LOC104218441 LOC104220250 LOC104230812 LOC104249262 LOC104223164 LOC104241759 LOC104237247 LOC104228207 LOC104213728
LOC104221409 LOC104245213 LOC104212766 LOC104230482 LOC104247304 LOC104226694 TRNAK-CUU LOC104236040 LOC104210455 LOC104216523 LOC104230973 LOC104213971 LOC104211318 LOC104242217 LOC104246499 LOC104221372 LOC104227467 LOC104243523 LOC104239672 LOC104222201 LOC104214487 LOC104230164 LOC104229650 LOC104232812 LOC104238391
LOC104234549 LOC104215722 LOC104214912 LOC104243912 LOC104249524 LOC104221124 LOC104220949 LOC104214211 LOC104226669 LOC104247351 LOC104228823 LOC104241071 LOC104218910 LOC104224574 LOC104231159 LOC104235196 LOC104215784 LOC104218793 LOC104243618 LOC104246471 LOC104233409 LOC104212706 LOC104239921 LOC104249195 LOC104220003
LOC104231131 LOC104237591 LOC104223832 LOC104223671 LOC104217037 LOC104228545 LOC104241377 LOC104238487 LOC104241738 LOC104234644 LOC104231463 LOC104212773 LOC104232710 LOC104236508 LOC104228911 LOC104247324 LOC104213254 LOC104235326 LOC104239359 LOC104246563 LOC104213457 LOC104223226 LOC104229135 LOC104223032 LOC104241127
LOC104245520 LOC104247668 LOC104228528 LOC104220539 LOC104232014 LOC104228393 LOC104226719 LOC104217005 LOC104249064 LOC104245575 LOC104240531 LOC104228367 LOC104225717 LOC104226428 LOC104224964 LOC104210073 LOC104214455 LOC104233030 LOC104238017 LOC104213829 LOC104220602 LOC104219174 LOC104215950 LOC104230960 LOC104244471
LOC104220236 LOC104220170 LOC104242716 LOC104224942 LOC104246384 LOC104210947 LOC104226596 LOC104243663 LOC104231913 LOC104245799 LOC104212424 LOC104235668 LOC104231570 LOC104228201 LOC104212974 LOC104245988 LOC104231064 LOC104223710 LOC104230662 LOC104245905 LOC104229511 LOC104221573 LOC104229950 LOC104218390 LOC104247617
LOC104236796 LOC104229430 LOC104250048 LOC104217691 LOC104244324 LOC104210517 LOC104221431 LOC104240731 LOC104231068 LOC104235372 LOC104226808 LOC104216119 LOC104220044 LOC104235520 LOC104213618 LOC104218929 LOC104250070 LOC104236466 LOC104239316 LOC104230024 LOC104221259 LOC104219711 LOC104231310 LOC104225147 LOC104244206
LOC104234111 LOC104241042 TRNAY-GUA

Regulon: LOC104243359 targets
